Organism: Brassica rapa
Source: MapMan bin assignment (PLAZA 5.0)

Genes assigned to this bin (2):
- BraA09t40538Z
- BraA07t30044Z

MapMan bin: Protein biosynthesis > aminoacyl-tRNA synthetase activities > phenylalanine-tRNA ligase
Identifier: 17.2.15
Parent bin: Protein biosynthesis > aminoacyl-tRNA synthetase activities
